Cell cycle organisation > organellar DNA replication > genome stability maintenance > recombinase (RecA)
Digitaria exilis, MapMan bin assignment (PLAZA 5.0)

Identifier: 13.5.8.1
Parent bin: Cell cycle organisation > organellar DNA replication > genome stability maintenance

Genes assigned to this bin (8):
Dexi5B01G0035630, Dexi9A01G0015610, Dexi9B01G0012870, Dexi5A01G0038420, Dexi8B01G0008610, Dexi5A01G0035640, Dexi8A01G0009630, Dexi5B01G0038290
